Molybdopterin biosynthesis in Palaeococcus pacificus DY20341

Class: Cofactor biosynthesis. Proteins placed by automatic annotation (unreviewed entries).

Member: molybdopterin molybdotransferase (EC 2.10.1.1). Genes: PAP_07745 (A0A075LZD8)
  adenylyl-molybdopterin + molybdate = Mo-molybdopterin + AMP + H(+) [RHEA:35047]
Member: GTP 3',8-cyclase (EC 4.1.99.22). Genes: moaA (PAP_07490, A0A075LZ99)
  GTP + AH2 + S-adenosyl-L-methionine = (8S)-3',8-cyclo-7,8-dihydroguanosine 5'-triphosphate + 5'-deoxyadenosine + L-methionine + A + H(+) [RHEA:49576]
Member: cyclic pyranopterin monophosphate synthase (EC 4.6.1.17). Genes: moaC (PAP_02830, A0A075LSP3)
  (8S)-3',8-cyclo-7,8-dihydroguanosine 5'-triphosphate = cyclic pyranopterin phosphate + diphosphate [RHEA:49580]
Other members. Genes: PAP_01000 (A0A075LRU0), PAP_06565 (A0A075LSJ5)
